Fatty acid beta-oxidation in Mycobacterium shimoidei

Class: Lipid metabolism. Proteins placed by automatic annotation (unreviewed entries).

Member: 3-hydroxyacyl-CoA dehydrogenase (EC 1.1.1.35). Genes: MSP7336_02000 (A0A375YY28)
  a (3S)-3-hydroxyacyl-CoA + NAD(+) = a 3-oxoacyl-CoA + NADH + H(+) [RHEA:22432]
Other members. Genes: MSP7336_01249 (A0A375YVY8)
